Organism: Triticum dicoccoides
Source: MapMan bin assignment (PLAZA 5.0)

Genes assigned to this bin (4):
LOC119268077, LOC119318539, LOC119324652, LOC119332370

MapMan bin: Lipid metabolism > lipid degradation > fatty acid degradation > core beta-oxidation > 3-ketoacyl-CoA thiolase (KAT)
Identifier: 5.7.3.2.3
Parent bin: Lipid metabolism > lipid degradation > fatty acid degradation > core beta-oxidation
